trans, trans-farnesyl diphosphate biosynthesis

Organism: Ostreococcus lucimarinus
Source: OlucimarinusCyc enzyme list, placed on PMN pathways by enzyme name (computationally predicted pathway/genome database)

Identifier: PWY-5123
Synonyms: FPP biosynthesis
Pathway class: All-Trans-Farnesyl-PP-Biosynthesis
Part of: superpathway of geranylgeranyldiphosphate biosynthesis I (via mevalonate); superpathway of geranylgeranyl diphosphate biosynthesis II (via MEP)
Linked pathways: prenyl diphosphate -> methylerythritol phosphate pathway I
Evidence in the reference record: experimental

Summary (from the reference record of this pathway):
General Information: Farnesyl pyrophosphate (FPP) is a crucial compound involved in the biosynthesis of a variety of terpenoids including sesquiterpenoids and sterols. Moreover, FPP is also used in posttranslational modifications of proteins (farnesylation) which is believed to act as a membrane attachment device. The biosynthesis of FPP is largely thought to occur in the cytosol where sesquiterpenoids and sterols are produced. This cytosolic FPP is synthesized from the condensation of DMAPP (dimethylallyl pyrophosphate) and two molecules of IPP (isopentenyl pyrophosphate) originating from the mevalonate pathway I [PMID 16179482, 11289612]. However, FPP is also found in other plant organelles (plastids and mitochondria [PMID 14630967, 16179482]) where IPP and DMAPP may also originate from the methylerythritol phosphate pathway I instead of the mevalonate pathway. The synthesis of FPP is the result of two head-to-tail condensation reactions: first GPP (geranyl pyrophosphate) is formed from the condensation of DMAPP and IPP; another IPP molecule is then added to form FPP.

Reactions in order:
1. prenyl diphosphate <=> 3-methylbut-3-en-1-yl diphosphate (EC 5.3.3.2; IPPISOM-RXN)
   enzyme: isopentenyl-diphosphate Delta-isomerase, encoded by FGENESH1_PM.C_CHR_20000056, EUGENE.1200010250
2. prenyl diphosphate + 3-methylbut-3-en-1-yl diphosphate => geranyl diphosphate + diphosphate (EC 2.5.1.1; GPPSYN-RXN)
   enzyme: geranyl diphosphate synthase, encoded by EUGENE.0400010321
3. geranyl diphosphate + 3-methylbut-3-en-1-yl diphosphate => (2E,6E)-farnesyl diphosphate + diphosphate (EC 2.5.1.10; FPPSYN-RXN)
   enzyme: farnesyl diphosphate synthase, encoded by E_GWEUK.3.359.1
   follows step 1

Genes (4): FGENESH1_PM.C_CHR_20000056, EUGENE.1200010250, EUGENE.0400010321, E_GWEUK.3.359.1
